# Pm20d2
Organism: Rattus norvegicus (translated from human by orthology)
Identifier: D4AAB5

Regulation collected from pathway and interaction resources:
- A0A0G2JSI8 regulates transcription of Pm20d2 [HTRIdb; PMID 20610535]
- Foxp3 regulates transcription of Pm20d2 [HTRIdb; PMID 20554955]